AGORA2 Enterococcus faecalis KB1: Fatty acid oxidation
Organism: Enterococcus faecalis KB1
3 reactions and 5 genes.

1. Acetyl Coenzyme A Carboxylase (ACCOAC), EC 6.4.1.2
   Acetyl-CoA + ATP + Bicarbonate => ADP + H+ + Malonyl-CoA + phosphate  (cytosol)
   Genes: Enterococcus_faecalis_KB1__.RAST.CDS.360
   Rhea 11311; KEGG R00742; MetaNetX MNXR95219

2. Malonyl Coenzyme A-Acp Transacylase (MCOATA), EC 2.3.1.85
   acyl carrier protein + Malonyl-CoA <=> CoA + Malonyl-[acyl-carrier protein]  (cytosol)
   Genes: Enterococcus_faecalis_KB1__.RAST.CDS.707
   MetaNetX MNXR35619

3. Acetyl Coenzyme A Acp Transacylase (ACOATA), EC 2.3.1.38
   acyl carrier protein + Acetyl-CoA <=> Acetyl-ACP + CoA  (cytosol)
   Genes: (Enterococcus_faecalis_KB1__.RAST.CDS.2817 or Enterococcus_faecalis_KB1__.RAST.CDS.709) and Enterococcus_faecalis_KB1__.RAST.CDS.704
   MetaNetX MNXR35617